XMP biosynthesis via de novo pathway in Hymenobacter mucosus

Class: Purine metabolism. Proteins placed by automatic annotation (unreviewed entries).

Sub-pathway: XMP from IMP
Step 1 of 1: IMP dehydrogenase (EC 1.1.1.205). Genes: guaB (SAMN06269173_102431, A0A238WDQ9)
  IMP + NAD(+) + H2O = XMP + NADH + H(+) [RHEA:11708]
